2-deoxy-D-ribose 1-phosphate degradation in Micromonospora costi

Class: Carbohydrate degradation. Proteins placed by automatic annotation (unreviewed entries).

Sub-pathway: D-glyceraldehyde 3-phosphate and acetaldehyde from 2-deoxy-alpha-D-ribose 1-phosphate
Step 2 of 2: deoxyribose-phosphate aldolase (EC 4.1.2.4). Genes: deoC (D7193_11110, A0A3B0A4A1)
  2-deoxy-D-ribose 5-phosphate = D-glyceraldehyde 3-phosphate + acetaldehyde [RHEA:12821]
